A KEGG organism pathway
Organism: Chromohalobacter canadensis (Prokaryotes > Bacteria > other Gammaproteobacteria > Chromohalobacter)
Derived from the reference map by orthology, which does not show that the pathway is active here.
Only part of this genome's gene assignments is listed here.

Reaction sequence 1 (genes listed for only part of it)
Step 1: Sulfur-carrier protein => Adenylyl-[sulfur-carrier protein]. Reaction R07459.
Step 2: Adenylyl-[sulfur-carrier protein] => Thiocarboxy-[sulfur-carrier protein]. [Enzyme]-S-sulfanylcysteine + Adenylyl-[sulfur-carrier protein] + Reduced acceptor <=> AMP + Thiocarboxy-[sulfur-carrier protein] + [Enzyme]-cysteine + Acceptor (R07461, EC 2.8.1.4). Catalysed by tRNA uracil 4-sulfurtransferase: thiI (SR908_01495).
Step 3: New starting compound: Glycine => Iminoglycine. Glycine + Oxygen <=> Iminoglycine + Hydrogen peroxide (R07463, EC 1.4.3.19). Catalysed by glycine oxidase: thiO (SR908_09935).
Step 4: 1-Deoxy-D-xylulose 5-phosphate + Iminoglycine + Thiocarboxy-[sulfur-carrier protein] => 2-[(2R,5Z)-2-Carboxy-4-methylthiazol-5(2H)-ylidene]ethyl phosphate. 1-Deoxy-D-xylulose 5-phosphate + Iminoglycine + Thiocarboxy-[sulfur-carrier protein] <=> 2-[(2R,5Z)-2-Carboxy-4-methylthiazol-5(2H)-ylidene]ethyl phosphate + Sulfur-carrier protein + 2 H2O (R10247, EC 2.8.1.10). Catalysed by thiazole synthase: SR908_08725.
Step 5: 2-[(2R,5Z)-2-Carboxy-4-methylthiazol-5(2H)-ylidene]ethyl phosphate => 2-(2-Carboxy-4-methylthiazol-5-yl)ethyl phosphate. Reaction R09977.
Step 6: New starting compound: Aminoimidazole ribotide => 4-Amino-2-methyl-5-(phosphooxymethyl)pyrimidine. Aminoimidazole ribotide + S-Adenosyl-L-methionine <=> 4-Amino-2-methyl-5-(phosphooxymethyl)pyrimidine + 5'-Deoxyadenosine + L-Methionine + Formate + CO (R03472, EC 4.1.99.17). Catalysed by phosphomethylpyrimidine synthase: thiC (SR908_12300).
Step 7: 4-Amino-2-methyl-5-(phosphooxymethyl)pyrimidine => 4-Amino-5-hydroxymethyl-2-methylpyrimidine diphosphate. ATP + 4-Amino-2-methyl-5-(phosphooxymethyl)pyrimidine <=> ADP + 4-Amino-5-hydroxymethyl-2-methylpyrimidine diphosphate (R04509, EC 2.7.4.7). Catalysed by hydroxymethylpyrimidine/phosphomethylpyrimidine kinase: SR908_08440, thiD (SR908_08790).
Step 8: 4-Amino-5-hydroxymethyl-2-methylpyrimidine diphosphate + 2-(2-Carboxy-4-methylthiazol-5-yl)ethyl phosphate => Thiamin monophosphate. 4-Amino-5-hydroxymethyl-2-methylpyrimidine diphosphate + 2-(2-Carboxy-4-methylthiazol-5-yl)ethyl phosphate <=> Thiamin monophosphate + Diphosphate + CO2 (R10712, EC 2.5.1.3). Catalysed by thiamine-phosphate pyrophosphorylase: thiE (SR908_08445).
Step 9: Thiamin monophosphate => Thiamin diphosphate. ATP + Thiamin monophosphate <=> ADP + Thiamin diphosphate (R00617, EC 2.7.4.16). Catalysed by thiamine-monophosphate kinase: thiL (SR908_03560).

Reaction sequence 2 (genes listed for only part of it)
Step 1: 5-(2-Hydroxyethyl)-4-methylthiazole => 4-Methyl-5-(2-phosphooxyethyl)thiazole. Reaction R04448.
Step 2: New starting compound: 4-Amino-5-hydroxymethyl-2-methylpyrimidine => 4-Amino-2-methyl-5-(phosphooxymethyl)pyrimidine. ATP + 4-Amino-5-hydroxymethyl-2-methylpyrimidine <=> ADP + 4-Amino-2-methyl-5-(phosphooxymethyl)pyrimidine (R03471, EC 2.7.1.49). Catalysed by hydroxymethylpyrimidine/phosphomethylpyrimidine kinase: SR908_08440, thiD.
Step 3: 4-Amino-2-methyl-5-(phosphooxymethyl)pyrimidine => 4-Amino-5-hydroxymethyl-2-methylpyrimidine diphosphate. Reaction R04509 (SR908_08440, thiD), as in step 7 of reaction sequence 1.
Step 4: 4-Amino-5-hydroxymethyl-2-methylpyrimidine diphosphate + 4-Methyl-5-(2-phosphooxyethyl)thiazole => Thiamin monophosphate. 4-Amino-5-hydroxymethyl-2-methylpyrimidine diphosphate + 4-Methyl-5-(2-phosphooxyethyl)thiazole <=> Diphosphate + Thiamin monophosphate (R03223, EC 2.5.1.3). Catalysed by thiamine-phosphate pyrophosphorylase: thiE.

Further reactions
  Thiamin monophosphate => Thiamine. Thiamin monophosphate + H2O <=> Thiamine + Orthophosphate (R02135, EC 3.1.3.100). Catalysed by ribosome biogenesis GTPase / thiamine phosphate phosphatase: rsgA (SR908_14035).
  Thiamin diphosphate => Thiamin monophosphate. Thiamin diphosphate + H2O <=> Thiamin monophosphate + Orthophosphate (R00615, EC 3.6.1.-). Catalysed by ribosome biogenesis GTPase / thiamine phosphate phosphatase: rsgA.
  Thiamin diphosphate => Thiamin triphosphate. Thiamin diphosphate + ADP <=> Thiamin triphosphate + AMP (R11319, EC 2.7.4.3). Catalysed by adenylate kinase: adk (SR908_11745).
  D-Glyceraldehyde 3-phosphate + Pyruvate => 1-Deoxy-D-xylulose 5-phosphate. Pyruvate + D-Glyceraldehyde 3-phosphate <=> 1-Deoxy-D-xylulose 5-phosphate + CO2 (R05636, EC 2.2.1.7). Catalysed by 1-deoxy-D-xylulose-5-phosphate synthase: SR908_07490.
  [Enzyme]-cysteine + L-Cysteine => [Enzyme]-S-sulfanylcysteine. [Enzyme]-cysteine + L-Cysteine <=> [Enzyme]-S-sulfanylcysteine + L-Alanine (R07460, EC 2.8.1.7). Catalysed by cysteine desulfurase: SR908_05230.

This pathway is Thiamine metabolism - Chromohalobacter canadensis.
KEGG pathway ccag00730
Class: Metabolism > Metabolism of cofactors and vitamins
